Pathway: Atrazine degradation - Rahnella victoriana
KEGG pathway rvc00791
Organism: Rahnella victoriana (Prokaryotes > Bacteria > Enterobacteria > Rahnella)
Projected from a reference pathway through KEGG orthologs, so not all of it need apply to this organism.
Class: Metabolism > Xenobiotics biodegradation and metabolism

[Reactions]
* Urea => Urea-1-carboxylate. ATP + Urea + HCO3- <=> ADP + Orthophosphate + Urea-1-carboxylate (R00774, EC 6.3.4.6). Catalysed by urea/guanidine carboxylase: uca (J9880_08160).
* Urea-1-carboxylate => CO2. Urea-1-carboxylate + H2O <=> 2 CO2 + 2 Ammonia (R00005, EC 3.5.1.54). Catalysed by allophanate hydrolase: atzF (J9880_08165).
* ATP + Guanidine + HCO3- <=> ADP + Orthophosphate + Carboxyguanidine (R13626, EC 6.3.4.26). Catalysed by urea/guanidine carboxylase: uca.
